Organism: Hornefia porci. Proteins placed by automatic annotation (unreviewed entries).

Sub-pathway: (S)-tetrahydrodipicolinate from L-aspartate
Step 1 of 4: aspartate kinase (EC 2.7.2.4). Genes: BHK98_10295 (A0A1Q9JJR1)
  L-aspartate + ATP = 4-phospho-L-aspartate + ADP [RHEA:23776]

Sub-pathway: DL-2,6-diaminopimelate from LL-2,6-diaminopimelate
Step 1 of 1: diaminopimelate epimerase (EC 5.1.1.7). Genes: dapF (BHK98_07620, A0A1Q9JLF6)
  (2S,6S)-2,6-diaminopimelate = meso-2,6-diaminopimelate [RHEA:15393]

Sub-pathway: L-lysine from DL-2,6-diaminopimelate
Step 1 of 1: diaminopimelate decarboxylase (EC 4.1.1.20). Genes: lysA (BHK98_07610, A0A1Q9JL93)
  meso-2,6-diaminopimelate + H(+) = L-lysine + CO2 [RHEA:15101]

Not placed at a step:
Other members. Genes: BHK98_01640 (A0A1Q9JL41)

Pathway: L-lysine biosynthesis via DAP pathway (amino-acid biosynthesis) in Hornefia porci.
